Pyridoxal 5'-phosphate salvage in Actinomadura craniellae

Class: Cofactor metabolism. Proteins placed by automatic annotation (unreviewed entries).

Sub-pathway: pyridoxal 5'-phosphate from pyridoxine 5'-phosphate
Step 1 of 1: pyridoxal 5'-phosphate synthase (EC 1.4.3.5). Genes: pdxH (DPM19_06820, A0A365H920)
  pyridoxine 5'-phosphate + O2 = pyridoxal 5'-phosphate + H2O2 [RHEA:15149]
  pyridoxamine 5'-phosphate + O2 + H2O = pyridoxal 5'-phosphate + H2O2 + NH4(+) [RHEA:15817]
